LPS lipid A biosynthesis in Nocardioides baekrokdamisoli

Class: Bacterial outer membrane biogenesis. Proteins placed by automatic annotation (unreviewed entries).

Member: UDP-N-acetylglucosamine diphosphorylase (EC 2.7.7.23); glucosamine-1-phosphate N-acetyltransferase (EC 2.3.1.157). Genes: glmU (Back2_22520, A0A3G9IPH3)
  N-acetyl-alpha-D-glucosamine 1-phosphate + UTP + H(+) = UDP-N-acetyl-alpha-D-glucosamine + diphosphate [RHEA:13509]
  alpha-D-glucosamine 1-phosphate + acetyl-CoA = N-acetyl-alpha-D-glucosamine 1-phosphate + CoA + H(+) [RHEA:13725]
